Organism: Durio zibethinus
Source: MapMan bin assignment (PLAZA 5.0)

Genes assigned to this bin (1):
- Duzib251G0593

MapMan bin: Vesicle trafficking > post-Golgi trafficking > clathrin coated vesicle (CCV) machinery > AP-5 cargo adaptor complex > large subunit beta (AP5B)
Identifier: 22.3.1.6.2
Parent bin: Vesicle trafficking > post-Golgi trafficking > clathrin coated vesicle (CCV) machinery > AP-5 cargo adaptor complex
